Pathway: Pyruvate metabolism - Thermochromatium tepidum
KEGG pathway ttp00620
Organism: Thermochromatium tepidum (Prokaryotes > Bacteria > other Gammaproteobacteria > Thermochromatium)
Genes are placed on KEGG's reference pathway by orthology. The organism may not use every step.
Class: Metabolism > Carbohydrate metabolism

Pyruvate oxidation, pyruvate => acetyl-CoA (module M00307, complete in this genome)
1) Pyruvate + Thiamin diphosphate => 2-(alpha-Hydroxyethyl)thiamine diphosphate. Pyruvate + Thiamin diphosphate <=> 2-(alpha-Hydroxyethyl)thiamine diphosphate + CO2 (R00014, EC 1.2.4.1). Catalysed by pyruvate dehydrogenase E1 component: aceE (E6P07_02165).
2) 2-(alpha-Hydroxyethyl)thiamine diphosphate + Enzyme N6-(lipoyl)lysine <=> [Dihydrolipoyllysine-residue acetyltransferase] S-acetyldihydrolipoyllysine + Thiamin diphosphate (R03270, EC 1.2.4.1). Catalysed by pyruvate dehydrogenase E1 component: aceE.
3) [Dihydrolipoyllysine-residue acetyltransferase] S-acetyldihydrolipoyllysine <=> Acetyl-CoA + Enzyme N6-(dihydrolipoyl)lysine. Acetyl-CoA + Enzyme N6-(dihydrolipoyl)lysine <=> CoA + [Dihydrolipoyllysine-residue acetyltransferase] S-acetyldihydrolipoyllysine (R02569, EC 2.3.1.12). Catalysed by pyruvate dehydrogenase E2 component (dihydrolipoyllysine-residue acetyltransferase): aceF (E6P07_02160).
  Alternative to steps 1-3: Pyruvate => Acetyl-CoA. Pyruvate + CoA + NAD+ <=> Acetyl-CoA + CO2 + NADH + H+ (R00209, EC 1.2.1.104). Catalysed by pyruvate dehydrogenase E1 component: aceE; dihydrolipoyl dehydrogenase: lpdA (E6P07_02155); pyruvate dehydrogenase E2 component (dihydrolipoyllysine-residue acetyltransferase): aceF. Alternatively: 2 Reduced ferredoxin + Acetyl-CoA + CO2 + 2 H+ <=> 2 Oxidized ferredoxin + Pyruvate + CoA (R01196, EC 1.2.7.1). Catalysed by pyruvate-ferredoxin/flavodoxin oxidoreductase: nifJ (E6P07_12910), E6P07_07570. Alternatively: Pyruvate + CoA + Oxidized flavodoxin <=> Acetyl-CoA + CO2 + Reduced flavodoxin (R10866, EC 1.2.8.1). Catalysed by pyruvate-ferredoxin/flavodoxin oxidoreductase: nifJ, E6P07_07570.
4) Enzyme N6-(dihydrolipoyl)lysine <=> Enzyme N6-(lipoyl)lysine. Enzyme N6-(dihydrolipoyl)lysine + NAD+ <=> Enzyme N6-(lipoyl)lysine + NADH + H+ (R07618, EC 1.8.1.4). Catalysed by dihydrolipoyl dehydrogenase: lpdA.

Phosphate acetyltransferase-acetate kinase pathway, acetyl-CoA => acetate (module M00579, complete in this genome)
1) Acetyl-CoA <=> Acetyl phosphate. Acetyl-CoA + Orthophosphate <=> CoA + Acetyl phosphate (R00230, EC 2.3.1.8). Catalysed by phosphate acetyltransferase: E6P07_01120.
2) Acetyl phosphate <=> Acetate. ATP + Acetate <=> ADP + Acetyl phosphate (R00315, EC 2.7.2.1). Catalysed by acetate kinase: E6P07_01125.

CAM (Crassulacean acid metabolism), light (module M00169, complete in this genome)
1) (S)-Malate <=> Pyruvate + CO2. (S)-Malate + NADP+ <=> Pyruvate + CO2 + NADPH + H+ (R00216, EC 1.1.1.40). Catalysed by malate dehydrogenase (oxaloacetate-decarboxylating)(NADP+): E6P07_12100.
2) Pyruvate <=> Phosphoenolpyruvate. ATP + Pyruvate + Orthophosphate <=> AMP + Phosphoenolpyruvate + Diphosphate (R00206, EC 2.7.9.1). Catalysed by pyruvate, orthophosphate dikinase: E6P07_00675.

Further reactions
  Pyruvate <=> Phosphoenolpyruvate. ATP + Pyruvate + H2O <=> AMP + Phosphoenolpyruvate + Orthophosphate (R00199, EC 2.7.9.2). Catalysed by pyruvate, water dikinase: ppsA (E6P07_11825).
  Phosphoenolpyruvate => Pyruvate. ATP + Pyruvate <=> ADP + Phosphoenolpyruvate (R00200, EC 2.7.1.40). Catalysed by pyruvate kinase: pyk (E6P07_01300).
  Acetyl phosphate => Acetate. Acetyl phosphate + H2O <=> Acetate + Orthophosphate (R00317, EC 3.6.1.7). Catalysed by acylphosphatase: E6P07_08560.
  Acetate <=> Acetyl adenylate. ATP + Acetate <=> Diphosphate + Acetyl adenylate (R00316, EC 6.2.1.1). Catalysed by acetyl-CoA synthetase: acs (E6P07_02740).
  Acetyl adenylate <=> Acetyl-CoA. Acetyl adenylate + CoA <=> AMP + Acetyl-CoA (R00236, EC 6.2.1.1). Catalysed by acetyl-CoA synthetase: acs.
  Acetyl-CoA => Acetoacetyl-CoA. 2 Acetyl-CoA <=> CoA + Acetoacetyl-CoA (R00238, EC 2.3.1.9). Catalysed by acetyl-CoA C-acetyltransferase: E6P07_09800.
  Acetyl-CoA => (R)-2-Hydroxybutane-1,2,4-tricarboxylate. Acetyl-CoA + H2O + 2-Oxoglutarate <=> (R)-2-Hydroxybutane-1,2,4-tricarboxylate + CoA (R00271, EC 2.3.3.14). Catalysed by homocitrate synthase NifV: nifV (E6P07_09595).
  Pyruvate => Oxaloacetate. ATP + Pyruvate + HCO3- <=> ADP + Orthophosphate + Oxaloacetate (R00344, EC 6.4.1.1). Catalysed by pyruvate carboxylase subunit A: E6P07_06340; pyruvate carboxylase subunit B: oadA (E6P07_06335).
  Acetyl-CoA => Malonyl-CoA. ATP + Acetyl-CoA + HCO3- <=> ADP + Orthophosphate + Malonyl-CoA (R00742, EC 6.4.1.2). Catalysed by acetyl-CoA carboxylase, biotin carboxylase subunit: accC (E6P07_09115); acetyl-CoA carboxylase carboxyl transferase subunit alpha: E6P07_12310; acetyl-CoA carboxylase carboxyl transferase subunit beta: E6P07_06615; acetyl-CoA carboxylase biotin carboxyl carrier protein: E6P07_09120.
  Acetyl-CoA => alpha-Isopropylmalate. alpha-Isopropylmalate + CoA <=> Acetyl-CoA + 3-Methyl-2-oxobutanoic acid + H2O (R01213, EC 2.3.3.13). Catalysed by 2-isopropylmalate synthase: E6P07_06485.
  Phosphoenolpyruvate => Pyruvate. Nucleoside triphosphate + Pyruvate <=> NDP + Phosphoenolpyruvate (R02320, EC 2.7.1.40). Catalysed by pyruvate kinase: pyk.
  (S)-Malate <=> Fumarate. (S)-Malate <=> Fumarate + H2O (R01082, EC 4.2.1.2). Catalysed by fumarate hydratase, class I: E6P07_03735.
  (R)-S-Lactoylglutathione => (R)-Lactate. (R)-S-Lactoylglutathione + H2O <=> Glutathione + (R)-Lactate (R01736, EC 3.1.2.6). Catalysed by hydroxyacylglutathione hydrolase: gloB (E6P07_12570), E6P07_08895.

Modules complete in this genome
  Phosphate acetyltransferase-acetate kinase pathway, acetyl-CoA => acetate (M00579)
  Pyruvate oxidation, pyruvate => acetyl-CoA (M00307)
  CAM (Crassulacean acid metabolism), light (M00169)
